Organism: Lapidilactobacillus concavus DSM 17758. Proteins placed by automatic annotation (unreviewed entries).

Member: D-alanine--D-alanine ligase (EC 6.3.2.4). Genes: ddl (FC15_GL000395, A0A0R1VSC4)
  2 D-alanine + ATP = D-alanyl-D-alanine + ADP + phosphate + H(+) [RHEA:11224]
Member: UDP-N-acetylmuramate dehydrogenase (EC 1.3.1.98). Genes: murB (FC15_GL001151, A0A0R1WDG3)
  UDP-N-acetyl-alpha-D-muramate + NADP(+) = UDP-N-acetyl-3-O-(1-carboxyvinyl)-alpha-D-glucosamine + NADPH + H(+) [RHEA:12248]
Member: glutamate racemase (EC 5.1.1.3). Genes: murI (FC15_GL001492, A0A0R1W303)
  L-glutamate = D-glutamate [RHEA:12813]
Member: UDP-N-acetylmuramoyl-L-alanine--D-glutamate ligase (EC 6.3.2.9). Genes: murD (FC15_GL000591, A0A0R1VRZ6)
  UDP-N-acetyl-alpha-D-muramoyl-L-alanine + D-glutamate + ATP = UDP-N-acetyl-alpha-D-muramoyl-L-alanyl-D-glutamate + ADP + phosphate + H(+) [RHEA:16429]
Member: UDP-N-acetylglucosamine 1-carboxyvinyltransferase (EC 2.5.1.7). Genes: murA (FC15_GL000392, A0A0R1VT87), murA (FC15_GL000107, A0A0R1WG24)
  phosphoenolpyruvate + UDP-N-acetyl-alpha-D-glucosamine = UDP-N-acetyl-3-O-(1-carboxyvinyl)-alpha-D-glucosamine + phosphate [RHEA:18681]
Member: phospho-N-acetylmuramoyl-pentapeptide-transferase (EC 2.7.8.13). Genes: mraY (FC15_GL000592, A0A0R1VXB5)
  UDP-N-acetyl-alpha-D-muramoyl-L-alanyl-gamma-D-glutamyl-L-lysyl-D-alanyl-D-alanine + di-trans,octa-cis-undecaprenyl phosphate = Mur2Ac(oyl-L-Ala-gamma-D-Glu-L-Lys-D-Ala-D-Ala)-di-trans,octa-cis-undecaprenyl diphosphate + UMP [RHEA:21920]
Member: undecaprenyldiphospho-muramoylpentapeptide beta-N-acetylglucosaminyltransferase (EC 2.4.1.227). Genes: murG (FC15_GL000590, A0A0R1VZE9)
  Mur2Ac(oyl-L-Ala-gamma-D-Glu-L-Lys-D-Ala-D-Ala)-di-trans,octa-cis-undecaprenyl diphosphate + UDP-N-acetyl-alpha-D-glucosamine = beta-D-GlcNAc-(1->4)-Mur2Ac(oyl-L-Ala-gamma-D-Glu-L-Lys-D-Ala-D-Ala)-di-trans,octa-cis-undecaprenyl diphosphate + UDP + H(+) [RHEA:23192]
Member: UDP-N-acetylmuramate--L-alanine ligase (EC 6.3.2.8). Genes: murC (FC15_GL001048, A0A0R1W064)
  UDP-N-acetyl-alpha-D-muramate + L-alanine + ATP = UDP-N-acetyl-alpha-D-muramoyl-L-alanine + ADP + phosphate + H(+) [RHEA:23372]
Member: UDP-N-acetylmuramoyl-L-alanyl-D-glutamate--2,6-diaminopimelate ligase (EC 6.3.2.13). Genes: murE (FC15_GL001083, A0A0R1W5E6)
  UDP-N-acetyl-alpha-D-muramoyl-L-alanyl-D-glutamate + meso-2,6-diaminopimelate + ATP = UDP-N-acetyl-alpha-D-muramoyl-L-alanyl-gamma-D-glutamyl-meso-2,6-diaminopimelate + ADP + phosphate + H(+) [RHEA:23676]
Member: UDP-N-acetylmuramoyl-tripeptide--D-alanyl-D-alanine ligase (EC 6.3.2.10). Genes: murF (FC15_GL000396, A0A0R1VSC0)
  D-alanyl-D-alanine + UDP-N-acetyl-alpha-D-muramoyl-L-alanyl-gamma-D-glutamyl-meso-2,6-diaminopimelate + ATP = UDP-N-acetyl-alpha-D-muramoyl-L-alanyl-gamma-D-glutamyl-meso-2,6-diaminopimeloyl-D-alanyl-D-alanine + ADP + phosphate + H(+) [RHEA:28374]
  UDP-N-acetyl-alpha-D-muramoyl-L-alanyl-gamma-D-glutamyl-L-lysine + D-alanyl-D-alanine + ATP = UDP-N-acetyl-alpha-D-muramoyl-L-alanyl-gamma-D-glutamyl-L-lysyl-D-alanyl-D-alanine + ADP + phosphate + H(+) [RHEA:16085]
Member: lipid II isoglutaminyl synthase (glutamine-hydrolyzing) (EC 6.3.5.13); glutaminase (EC 3.5.1.2). Genes: gatD (FC15_GL001438, A0A0R1VYG0)
  beta-D-GlcNAc-(1->4)-Mur2Ac(oyl-L-Ala-gamma-D-Glu-L-Lys-D-Ala-D-Ala)-di-trans,octa-cis-undecaprenyl diphosphate + L-glutamine + ATP + H2O = beta-D-GlcNAc-(1->4)-Mur2Ac(oyl-L-Ala-D-isoglutaminyl-L-Lys-D-Ala-D-Ala)-di-trans,octa-cis-undecaprenyl diphosphate + L-glutamate + ADP + phosphate + H(+) [RHEA:57928]
  L-glutamine + H2O = L-glutamate + NH4(+) [RHEA:15889]
Member: lipid II isoglutaminyl synthase (glutamine-hydrolyzing) (EC 6.3.5.13). Genes: murT (FC15_GL000123, A0A0R1WG40)
  beta-D-GlcNAc-(1->4)-Mur2Ac(oyl-L-Ala-gamma-D-Glu-L-Lys-D-Ala-D-Ala)-di-trans,octa-cis-undecaprenyl diphosphate + L-glutamine + ATP + H2O = beta-D-GlcNAc-(1->4)-Mur2Ac(oyl-L-Ala-D-isoglutaminyl-L-Lys-D-Ala-D-Ala)-di-trans,octa-cis-undecaprenyl diphosphate + L-glutamate + ADP + phosphate + H(+) [RHEA:57928]
  beta-D-GlcNAc-(1->4)-Mur2Ac(oyl-L-Ala-gamma-D-O-P-Glu-L-Lys-D-Ala-D-Ala)-di-trans,octa-cis-undecaprenyl diphosphate + NH4(+) = beta-D-GlcNAc-(1->4)-Mur2Ac(oyl-L-Ala-D-isoglutaminyl-L-Lys-D-Ala-D-Ala)-di-trans,octa-cis-undecaprenyl diphosphate + phosphate + H(+) [RHEA:57932]
  beta-D-GlcNAc-(1->4)-Mur2Ac(oyl-L-Ala-gamma-D-Glu-L-Lys-D-Ala-D-Ala)-di-trans,octa-cis-undecaprenyl diphosphate + ATP = beta-D-GlcNAc-(1->4)-Mur2Ac(oyl-L-Ala-gamma-D-O-P-Glu-L-Lys-D-Ala-D-Ala)-di-trans,octa-cis-undecaprenyl diphosphate + ADP [RHEA:59488]
Other members. Genes: FC15_GL001769 (A0A0R1VUM4), FC15_GL001410 (A0A0R1VYE7), FC15_GL000404 (A0A0R1VZR8), FC15_GL001411 (A0A0R1W4T5)

Pathway: peptidoglycan biosynthesis (cell wall biogenesis) in Lapidilactobacillus concavus DSM 17758.
